FMN biosynthesis in Paraburkholderia graminis C4D1M

Class: Cofactor biosynthesis. Proteins placed by automatic annotation (unreviewed entries).

Sub-pathway: FMN from riboflavin (ATP route)
Step 1 of 1: riboflavin kinase (EC 2.7.1.26); FAD synthase (EC 2.7.7.2). Genes: BgramDRAFT_3540 (B1G2F3)
  riboflavin + ATP = FMN + ADP + H(+) [RHEA:14357]
  FMN + ATP + H(+) = FAD + diphosphate [RHEA:17237]
